One subsystem of EMBL GEMs Turicella otitidis ATCC 51513, a genome-scale metabolic model of Turicella otitidis ATCC 51513: 13 reactions.
The model file names no subsystems; reactions are grouped by the subsystem or pathway that their identifiers have in BiGG, VMH, KEGG or MetaCyc, so a group may be only a fragment of its pathway.

1. 3-methylbutanoic acid transport via diffusion (extracellular to periplasm)
   3-Methylbutanoic acid [extracellular space] ⇌ 3-Methylbutanoic acid [periplasm]

2. Arsenate transporter (extracellular to periplasm)
   Arsenate [extracellular space] ⇌ Arsenate [periplasm]

3. Fatty acid (dodecanoate) transport via facilitated irreversible diffusion (extracellular to periplasm)
   Dodecanoate (n-C12:0) [extracellular space] → Dodecanoate (n-C12:0) [periplasm]

4. Fe-enterobactin transport via ton system (extracellular)
   Fe-enterobactin [extracellular space] + H+ [periplasm] → H+ [cytosol] + Fe-enterobactin [periplasm]

5. Hexadecanoate transport via facilitated irreversible diffusion (extracellular to periplasm)
   Hexadecanoate (n-C16:0) [extracellular space] → Hexadecanoate (n-C16:0) [periplasm]

6. Hexadecenoate transport via facilitated irreversible diffusion (extracellular to periplasm)
   Hexadecenoate (n-C16:1) [extracellular space] → Hexadecenoate (n-C16:1) [periplasm]

7. 4-hydroxyphenylacetate transport via diffusion (extracellular to periplasm)
   4-Hydroxyphenylacetate [extracellular space] ⇌ 4-Hydroxyphenylacetate [periplasm]

8. Octadecanoate transport via facilitated irreversible diffusion (extracellular to periplasm)
   Octadecanoate (n-C18:0) [extracellular space] → Octadecanoate (n-C18:0) [periplasm]

9. Octadecenoate (n-C18:1) transport via facilitated irreversible diffusion (extracellular to periplasm)
   Octadecenoate (n-C18:1) [extracellular space] → Octadecenoate (n-C18:1) [periplasm]

10. Protoheme transport irreversible out via diffusion (periplasm to extracellular)
   Protoheme [periplasm] → Protoheme [extracellular space]

11. Salmochelin S4 Fe III transport via ton system extracellular
   H+ [periplasm] + Salmochelin-S4-Fe-III [extracellular space] → H+ [cytosol] + Salmochelin-S4-Fe-III [periplasm]

12. Tetradecanoate transport via facilitated irreversible diffusion (extracellular to periplasm)
   Tetradecanoate (n-C14:0) [extracellular space] → Tetradecanoate (n-C14:0) [periplasm]

13. Tetradecenoate transport via facilitated irreversible diffusion (extracellular to periplasm)
   Tetradecenoate (n-C14:1) [extracellular space] → Tetradecenoate (n-C14:1) [periplasm]

Subsystem: Transport, Outer Membrane